A KEGG organism pathway
Organism: Candidatus Cloacimonas acidaminovorans (Prokaryotes > Bacteria > Cloacimonadota > Cloacimonas)
The steps and any description are KEGG's general ones. This genome's genes are matched to them by orthology.

[Reaction sequence 1 (genes listed for only part of it)]
1. beta-D-Glucose 6-phosphate => D-Glucono-1,5-lactone 6-phosphate. Reaction R02736 or R10907. No gene is listed for this step.
2. D-Glucono-1,5-lactone 6-phosphate => 6-Phospho-D-gluconate. Reaction R02035. No gene is listed for this step.
3. 6-Phospho-D-gluconate => D-Ribulose 5-phosphate. Reaction R01528 or R10221. No gene is listed for this step.
4. D-Ribulose 5-phosphate <=> D-Xylulose 5-phosphate (R01529, EC 5.1.3.1). Catalysed by ribulose-phosphate 3-epimerase: rpe (CLOAM1603).
5. From the product of step 3: D-Ribulose 5-phosphate <=> D-Ribose 5-phosphate. D-Ribose 5-phosphate <=> D-Ribulose 5-phosphate (R01056, EC 5.3.1.6). Catalysed by ribose 5-phosphate isomerase B: rpiB (CLOAM0751).
6. D-Ribose 5-phosphate + D-Xylulose 5-phosphate <=> Sedoheptulose 7-phosphate + D-Glyceraldehyde 3-phosphate. Sedoheptulose 7-phosphate + D-Glyceraldehyde 3-phosphate <=> D-Ribose 5-phosphate + D-Xylulose 5-phosphate (R01641, EC 2.2.1.1). Catalysed by transketolase: CLOAM1259.
7. Sedoheptulose 7-phosphate + D-Glyceraldehyde 3-phosphate <=> D-Erythrose 4-phosphate + D-Fructose 6-phosphate. Reaction R08575. No gene is listed for this step.
8. D-Erythrose 4-phosphate + D-Xylulose 5-phosphate <=> D-Fructose 6-phosphate + D-Glyceraldehyde 3-phosphate. D-Fructose 6-phosphate + D-Glyceraldehyde 3-phosphate <=> D-Erythrose 4-phosphate + D-Xylulose 5-phosphate (R01067, EC 2.2.1.1). Catalysed by transketolase: CLOAM1259.
9. D-Fructose 6-phosphate <=> alpha-D-Glucose 6-phosphate. alpha-D-Glucose 6-phosphate <=> D-Fructose 6-phosphate (R13199, EC 5.3.1.9). Catalysed by glucose-6-phosphate isomerase: pgi (CLOAM1751).
10. alpha-D-Glucose 6-phosphate <=> beta-D-Glucose 6-phosphate (R02739, EC 5.3.1.9). Catalysed by glucose-6-phosphate isomerase: pgi.

[Reaction sequence 2 (genes listed for only part of it)]
1. D-Ribulose 5-phosphate + Formaldehyde <=> D-arabino-Hex-3-ulose 6-phosphate. Reaction R05338. No gene is listed for this step.
2. D-arabino-Hex-3-ulose 6-phosphate <=> D-Fructose 6-phosphate. Reaction R05339. No gene is listed for this step.
3. D-Fructose 6-phosphate => D-Fructose 1,6-bisphosphate. ATP + D-Fructose 6-phosphate <=> ADP + D-Fructose 1,6-bisphosphate (R00756, EC 2.7.1.11). Catalysed by ATP-dependent phosphofructokinase / diphosphate-dependent phosphofructokinase: pfk (CLOAM0626), pfp (CLOAM1211).
4. D-Fructose 1,6-bisphosphate <=> D-Glyceraldehyde 3-phosphate. D-Fructose 1,6-bisphosphate <=> Glycerone phosphate + D-Glyceraldehyde 3-phosphate (R01068, EC 4.1.2.13). Catalysed by fructose-bisphosphate aldolase, class II: fbaA (CLOAM1837).

[Further reactions]
  D-Ribose 5-phosphate <=> 5-Phospho-alpha-D-ribose 1-diphosphate. ATP + D-Ribose 5-phosphate <=> AMP + 5-Phospho-alpha-D-ribose 1-diphosphate (R01049, EC 2.7.6.1). Catalysed by ribose-phosphate pyrophosphokinase: prsA (CLOAM1613).
  D-Glyceraldehyde => D-Glycerate. D-Glyceraldehyde + H2O + Oxidized ferredoxin <=> D-Glycerate + H+ + Reduced ferredoxin (R08571, EC 1.2.7.5). Catalysed by aldehyde:ferredoxin oxidoreductase: aorA (CLOAM0709).
  D-Fructose 6-phosphate <=> D-Fructose 1,6-bisphosphate. Diphosphate + D-Fructose 6-phosphate <=> Orthophosphate + D-Fructose 1,6-bisphosphate (R00764, EC 2.7.1.90). Catalysed by ATP-dependent phosphofructokinase / diphosphate-dependent phosphofructokinase: pfk, pfp.
  alpha-D-Glucose 6-phosphate <=> beta-D-Fructose 6-phosphate (R02740, EC 5.3.1.9). Catalysed by glucose-6-phosphate isomerase: pgi.
  D-Glycerate => 2-Phospho-D-glycerate. D-Glycerate + ATP <=> 2-Phospho-D-glycerate + ADP (R08572, EC 2.7.1.165). Catalysed by glycerate 2-kinase: CLOAM0705.
  alpha-D-Ribose 1-phosphate <=> D-Ribose 5-phosphate (R01057, EC 5.4.2.2). Catalysed by phosphomannomutase / phosphoglucomutase: cpsG (CLOAM0516).
  2-Deoxy-D-ribose 5-phosphate <=> D-Glyceraldehyde 3-phosphate. 2-Deoxy-D-ribose 5-phosphate <=> D-Glyceraldehyde 3-phosphate + Acetaldehyde (R01066, EC 4.1.2.4). Catalysed by deoxyribose-phosphate aldolase: deoC (CLOAM1243).

The pathway described above: Pentose phosphate pathway - Candidatus Cloacimonas acidaminovorans
KEGG pathway caci00030
Class: Metabolism > Carbohydrate metabolism

[Modules complete in this genome]
  PRPP biosynthesis, ribose-5P => PRPP (M00005)
